Glycine biosynthesis in Thermomonas aquatica

Class: Amino-acid biosynthesis. Proteins placed by automatic annotation (unreviewed entries).

Sub-pathway: glycine from L-serine
Step 1 of 1: glycine hydroxymethyltransferase (EC 2.1.2.1). Genes: glyA (FHQ07_05940, A0A5B7ZQ50)
  (6R)-5,10-methylene-5,6,7,8-tetrahydrofolate + glycine + H2O = (6S)-5,6,7,8-tetrahydrofolate + L-serine [RHEA:15481]
